Tricarboxylic acid cycle in Nostoc sphaeroides CCNUC1

Class: Carbohydrate metabolism. Proteins placed by automatic annotation (unreviewed entries).

Sub-pathway: isocitrate from oxaloacetate
Step 1 of 2: citrate synthase (unknown stereospecificity) (EC 2.3.3.16); citrate (Si)-synthase (EC 2.3.3.1). Genes: GXM_04067 (A0A5P8W2U2)
  oxaloacetate + acetyl-CoA + H2O = citrate + CoA + H(+) [RHEA:16845]
Step 2 of 2: aconitate hydratase (EC 4.2.1.3); 2-methylisocitrate dehydratase (EC 4.2.1.99). Genes: GXM_00481 (A0A5P8VRC9)
  citrate = D-threo-isocitrate [RHEA:10336]
  (2S,3R)-3-hydroxybutane-1,2,3-tricarboxylate = 2-methyl-cis-aconitate + H2O [RHEA:17941]
